MapMan bin: Protein homeostasis > protein quality control > cytosolic  Hsp70 chaperone system
Species: Davidia involucrata
Database: MapMan bin assignment (PLAZA 5.0)
Identifier: 19.1.5
Parent bin: Protein homeostasis > protein quality control
Child terms with annotated genes: Protein homeostasis > protein quality control > cytosolic  Hsp70 chaperone system > chaperone (Hsp70) (7); Protein homeostasis > protein quality control > cytosolic  Hsp70 chaperone system > co-chaperone (Hsp40) (18); Protein homeostasis > protein quality control > cytosolic  Hsp70 chaperone system > nucleotide exchange factor (FES1) (2); Protein homeostasis > protein quality control > cytosolic  Hsp70 chaperone system > nucleotide exchange factor (BAG) (8)

Protein homeostasis > protein quality control > cytosolic  Hsp70 chaperone system > chaperone (Hsp70) (7):
- Dinv37188
- Dinv01577
- Dinv01580
- Dinv31449
- Dinv42836
- Dinv44528
- Dinv35620

Protein homeostasis > protein quality control > cytosolic  Hsp70 chaperone system > co-chaperone (Hsp40) (18):
- Dinv05131
- Dinv05525
- Dinv33548
- Dinv23117
- Dinv29935
- Dinv34188
- Dinv44086
- Dinv17353
- Dinv30214
- Dinv03719
- Dinv03820
- Dinv01384
- Dinv18854
- Dinv25779
- Dinv42041
- Dinv38655
- Dinv19906
- Dinv40601

Protein homeostasis > protein quality control > cytosolic  Hsp70 chaperone system > nucleotide exchange factor (FES1) (2):
Dinv37149, Dinv35578

Protein homeostasis > protein quality control > cytosolic  Hsp70 chaperone system > nucleotide exchange factor (BAG) (8):
Dinv35178 Dinv39009 Dinv21496 Dinv08452 Dinv28669 Dinv32204 Dinv28480 Dinv09647
